AGORA2 Pseudomonas fluorescens UK4: Methionine and cysteine metabolism
Organism: Pseudomonas fluorescens UK4
18 reactions and 22 genes.
Reactions are grouped by the subsystem they have in other AGORA2 strains.

1. Methyltransferase (5MTHCYST), EC 2.1.1.-
   5 Methyltetrahydropteroyltri L glutamate + S-Adenosyl-L-homocysteine + proton ⇌ S-Adenosyl-L-methionine + Tetrahydropteroyltri L glutamate  (cytoplasm)
   Genes: Pseudomonas_fluorescens_UK4__.RAST.CDS.160

2. Adenosylhomocysteinase (AHC), EC 3.3.1.1
   S-Adenosyl-L-homocysteine + Water ⇌ Adenosine + L-homocysteine  (cytoplasm)
   Genes: Pseudomonas_fluorescens_UK4__.RAST.CDS.3135

3. O-Acetyl-L-homoserine acetate-lyase (AHSERL3), EC 2.5.1.49
   O-Acetyl-L-homoserine + Reduced thioredoxin + thiosulfate(2-) ⇌ Acetate + proton + L-homocysteine + Sulfite + Oxidized thioredoxin  (cytoplasm)
   Genes: Pseudomonas_fluorescens_UK4__.RAST.CDS.1502

4. cysteine synthase (Thiosulfate) (CYSS3r), EC 2.5.1.47
   O-Acetyl-L-serine + Reduced thioredoxin + thiosulfate(2-) ⇌ Acetate + L-cysteine + proton + Sulfite + Oxidized thioredoxin  (cytoplasm)
   Genes: Pseudomonas_fluorescens_UK4__.RAST.CDS.127 or Pseudomonas_fluorescens_UK4__.RAST.CDS.5053 or Pseudomonas_fluorescens_UK4__.RAST.CDS.1722

5. L-methionine-S-oxide reductase, reversible (METSOXR1r), EC 1.8.4.13, 1.8.4.14
   L-Methionine Sulfoxide + Reduced thioredoxin ⇌ Water + L-methionine + Oxidized thioredoxin  (cytoplasm)
   Genes: Pseudomonas_fluorescens_UK4__.RAST.CDS.4075

6. Methionine Adenosyltransferase (METAT), EC 2.5.1.6
   ATP + Water + L-methionine → S-Adenosyl-L-methionine + hydrogenphosphate + Diphosphate  (cytoplasm)
   Genes: Pseudomonas_fluorescens_UK4__.RAST.CDS.3121

7. 5-MethyltetrahydrofolateL-homocysteine S-methyltransferase (METSr), EC 2.1.1.13
   5-Methyltetrahydrofolate + L-homocysteine ⇌ proton + L-methionine + 5,6,7,8-Tetrahydrofolate  (cytoplasm)
   Genes: Pseudomonas_fluorescens_UK4__.RAST.CDS.865

8. 5 methyltetrahydropteroyltriglutamate homocysteine S methyltransferase (MTHPTGHM), EC 2.1.1.14
   5 Methyltetrahydropteroyltri L glutamate + L-homocysteine → L-methionine + Tetrahydropteroyltri L glutamate  (cytoplasm)
   Genes: Pseudomonas_fluorescens_UK4__.RAST.CDS.160

9. cystathionine b-lyase (CYSTL), EC 4.4.1.8
   L-cystathionine + Water → L-homocysteine + Ammonium + Pyruvate  (cytoplasm)
   Genes: Pseudomonas_fluorescens_UK4__.RAST.CDS.909

10. Acireductone Dixoygenase 1 (Homo Sapiens) (DKMPPD2)
   1,2-Dihydroxy-5-(Methylthio)Pent-1-En-3-One + O2 → 2-keto-4-methylthiobutyrate + Formate + proton  (cytoplasm)
   Genes: Pseudomonas_fluorescens_UK4__.RAST.CDS.5366

11. 2-keto-4-methylthiobutyrate transamination (UNK3), EC 2.6.1.5, 2.6.1.57
   2-keto-4-methylthiobutyrate + L-glutamate → 2-Oxoglutarate + L-methionine  (cytoplasm)
   Genes: Pseudomonas_fluorescens_UK4__.RAST.CDS.4706

12. homoserine O-trans-acetylase (HSERTA), EC 2.3.1.31
   Acetyl-CoA + L-homoserine ⇌ O-Acetyl-L-homoserine + Coenzyme A  (cytoplasm)
   Genes: Pseudomonas_fluorescens_UK4__.RAST.CDS.3181

13. O-acetylhomoserine (thiol)-lyase (AHSERL2), EC 2.5.1.49
   O-Acetyl-L-homoserine + Hydrogen sulfide → Acetate + proton + L-homocysteine  (cytoplasm)
   Genes: Pseudomonas_fluorescens_UK4__.RAST.CDS.1502

14. RE3009C
   Phosphoadenosine phosphosulfate + Reduced thioredoxin → 2 proton + adenosine 3,5-bismonophosphate(4-) + Sulfite + Oxidized thioredoxin  (cytoplasm)
   Genes: Pseudomonas_fluorescens_UK4__.RAST.CDS.1737 and Pseudomonas_fluorescens_UK4__.RAST.CDS.1737

15. Serine acetyltransferase (EC 2.3.1.30) (SERATi)
   Acetyl-CoA + L-serine → O-Acetyl-L-serine + Coenzyme A  (cytoplasm)
   Genes: Pseudomonas_fluorescens_UK4__.RAST.CDS.1723 or Pseudomonas_fluorescens_UK4__.RAST.CDS.4688 or Pseudomonas_fluorescens_UK4__.RAST.CDS.3864

16. cysteine synthase (CYSS), EC 2.5.1.47
   O-Acetyl-L-serine + Hydrogen sulfide → Acetate + L-cysteine + proton  (cytoplasm)
   Genes: Pseudomonas_fluorescens_UK4__.RAST.CDS.1722 or Pseudomonas_fluorescens_UK4__.RAST.CDS.127 or Pseudomonas_fluorescens_UK4__.RAST.CDS.5053 or Pseudomonas_fluorescens_UK4__.RAST.CDS.4867 or Pseudomonas_fluorescens_UK4__.RAST.CDS.5095

17. O-succinylhomoserine lyase (H2S), irreversible (SHSL2), EC 4.2.99.9
   Hydrogen sulfide + O-Succinyl-L-homoserine → proton + L-homocysteine + Succinate  (cytoplasm)
   Genes: Pseudomonas_fluorescens_UK4__.RAST.CDS.1502

18. L-Serine Ammonia-Lyase Ec:4.3.1.17 (r0060)
   L-serine → Ammonium + Pyruvate  (cytoplasm)
   Genes: (Pseudomonas_fluorescens_UK4__.RAST.CDS.3091 or Pseudomonas_fluorescens_UK4__.RAST.CDS.2102 or Pseudomonas_fluorescens_UK4__.RAST.CDS.4610) and (Pseudomonas_fluorescens_UK4__.RAST.CDS.4610 or Pseudomonas_fluorescens_UK4__.RAST.CDS.3091 or Pseudomonas_fluorescens_UK4__.RAST.CDS.2102)